# Protein biosynthesis > organelle machinery > peptide deformylation

Organism: Actinidia chinensis
Source: MapMan bin assignment (PLAZA 5.0)

Protein biosynthesis > organelle machinery > peptide deformylation > formylmethionine deformylase (PDF) (3):
- Actinidia01762
- Actinidia06012
- Actinidia15789

Identifier: 17.7.6
Parent bin: Protein biosynthesis > organelle machinery
Child terms with annotated genes: Protein biosynthesis > organelle machinery > peptide deformylation > formylmethionine deformylase (PDF) (3)
